P2rx1
Organism: Mus musculus (translated from human by orthology)
Evidence: text mining, prediction, high-throughput screens or automatic expansion of pathway diagrams; not curated as such by hand
Identifier: P51576
Protein name: P2X purinoceptor 1

Text-mined or predicted regulation:
- Transcription factors without a cited paper, each regulates transcription of P2rx1: Ctcf, Egr1, Ets1, Foxp1, Tfap2c [PAZAR, DoRothEA confidence D]; Mynn [ReMap, DoRothEA confidence D]; Tp53 [RegNetwork, TRED, DoRothEA confidence D]